Benzoate degradation - Nakamurella antarctica
KEGG pathway nak00362
Organism: Nakamurella antarctica (Prokaryotes > Bacteria > Actinomycetota > Nakamurella)
Projected from a reference pathway through KEGG orthologs, so not all of it need apply to this organism.
Only part of this genome's gene assignments is listed here.
Class: Metabolism > Xenobiotics biodegradation and metabolism

Reactions:
- Cyclohexane-1-carboxylate => trans-4-Hydroxycyclohexanecarboxylate. Cyclohexane-1-carboxylate + 2 Reduced ferredoxin + Oxygen + 2 H+ <=> trans-4-Hydroxycyclohexanecarboxylate + 2 Oxidized ferredoxin + H2O (R13327, EC 1.14.15.40). Catalysed by 3-phenylpropionate/trans-cinnamate dioxygenase ferredoxin reductase component: EH165_12315.
- 3-Oxoadipyl-CoA => Succinyl-CoA + Acetyl-CoA. Succinyl-CoA + Acetyl-CoA <=> CoA + 3-Oxoadipyl-CoA (R00829, EC 2.3.1.16). Catalysed by acetyl-CoA acyltransferase: EH165_03585, EH165_05590.
- Parapyruvate => Pyruvate. Parapyruvate <=> 2 Pyruvate (R00008, EC 4.1.3.17). Catalysed by 4-hydroxy-4-methyl-2-oxoglutarate aldolase: EH165_00365.
- 3-Oxopimeloyl-CoA => Glutaryl-CoA. 3-Oxopimeloyl-CoA + CoA <=> Glutaryl-CoA + Acetyl-CoA (R05586, EC 2.3.1.16). Catalysed by acetyl-CoA acyltransferase: EH165_03585, EH165_05590.
- Glutaryl-CoA => Crotonoyl-CoA. Glutaryl-CoA + Electron-transferring flavoprotein <=> Crotonoyl-CoA + Reduced electron-transferring flavoprotein + CO2 (R02488, EC 1.3.8.6). Catalysed by glutaryl-CoA dehydrogenase: EH165_12515.
- Acetoacetyl-CoA => Acetyl-CoA. 2 Acetyl-CoA <=> CoA + Acetoacetyl-CoA (R00238, EC 2.3.1.16, 2.3.1.9). Catalysed by acetyl-CoA C-acetyltransferase: EH165_03115, EH165_06455; acetyl-CoA acyltransferase: EH165_03585, EH165_05590.
- 4-Carboxy-4-hydroxy-2-oxoadipate <=> Oxaloacetate + Pyruvate (R00350, EC 4.1.3.17). Catalysed by 4-hydroxy-4-methyl-2-oxoglutarate aldolase: EH165_00365.
